A KEGG organism pathway
Organism: Corynebacterium auriscanis (Prokaryotes > Bacteria > Actinomycetota > Corynebacterium)
Derived from the reference map by orthology, which does not show that the pathway is active here.
Only part of this genome's gene assignments is listed here.

## Reactions
* L-Alanine <=> D-Alanine (R00401, EC 5.1.1.1). Catalysed by alanine racemase: alr (CAURIC_09485).
* D-Alanine => D-Alanyl-D-alanine. ATP + 2 D-Alanine <=> ADP + Orthophosphate + D-Alanyl-D-alanine (R01150, EC 6.3.2.4). Catalysed by D-alanine-D-alanine ligase: ddl (CAURIC_06635).
* D-Glutamine => D-Glutamate. D-Glutamine + H2O <=> D-Glutamate + Ammonia (R01579, EC 3.5.1.2). Catalysed by glutaminase: glsA2 (CAURIC_04440); phosphoribosylformylglycinamidine synthase subunit PurQ / glutaminase: purQ (CAURIC_02325).
* D-Glutamate => UDP-N-acetylmuramoyl-L-alanyl-D-glutamate. ATP + UDP-N-acetylmuramoyl-L-alanine + D-Glutamate <=> ADP + Orthophosphate + UDP-N-acetylmuramoyl-L-alanyl-D-glutamate (R02783, EC 6.3.2.9). Catalysed by UDP-N-acetylmuramoylalanine--D-glutamate ligase: murD (CAURIC_04145).
* L-Glutamate <=> D-Glutamate (R00260, EC 5.1.1.3). Catalysed by glutamate racemase: murI (CAURIC_02985).
* LL-2,6-Diaminoheptanedioate <=> meso-2,6-Diaminoheptanedioate (R02735, EC 5.1.1.7). Catalysed by diaminopimelate epimerase: dapF (CAURIC_06095).
* meso-2,6-Diaminoheptanedioate => L-Lysine. meso-2,6-Diaminoheptanedioate <=> L-Lysine + CO2 (R00451, EC 4.1.1.20). Catalysed by diaminopimelate decarboxylase: lysA1 (CAURIC_00220), lysA2 (CAURIC_07340).

This pathway is D-Amino acid metabolism - Corynebacterium auriscanis.
KEGG pathway caus00470
Class: Metabolism > Metabolism of other amino acids
